Ubiquinone biosynthesis in Sphingobium lactosutens DS20

Class: Cofactor biosynthesis. Proteins placed by automatic annotation (unreviewed entries).

Member: 4-hydroxybenzoate polyprenyltransferase (EC 2.5.1.39). Genes: ubiA (RLDS_20720, T0HJ47)
  all-trans-octaprenyl diphosphate + 4-hydroxybenzoate = 4-hydroxy-3-(all-trans-octaprenyl)benzoate + diphosphate [RHEA:27782]
Member: 2-methoxy-6-polyprenyl-1,4-benzoquinol methylase (EC 2.1.1.201); demethylmenaquinone methyltransferase (EC 2.1.1.163). Genes: ubiE (RLDS_27005, T0ILV4)
  a 2-methoxy-6-(all-trans-polyprenyl)benzene-1,4-diol + S-adenosyl-L-methionine = a 5-methoxy-2-methyl-3-(all-trans-polyprenyl)benzene-1,4-diol + S-adenosyl-L-homocysteine + H(+) [RHEA:28286]
  a 2-demethylmenaquinol + S-adenosyl-L-methionine = a menaquinol + S-adenosyl-L-homocysteine + H(+) [RHEA:42640]
Member: 3-demethylubiquinol 3-O-methyltransferase (EC 2.1.1.64); 2-polyprenyl-6-hydroxyphenol methylase (EC 2.1.1.222). Genes: ubiG (RLDS_16190, T0HAD0)
  a 3-demethylubiquinol + S-adenosyl-L-methionine = a ubiquinol + S-adenosyl-L-homocysteine + H(+) [RHEA:44380]
  a 3-(all-trans-polyprenyl)benzene-1,2-diol + S-adenosyl-L-methionine = a 2-methoxy-6-(all-trans-polyprenyl)phenol + S-adenosyl-L-homocysteine + H(+) [RHEA:31411]
Member: 3-demethoxyubiquinol 3-hydroxylase (EC 1.14.99.60). Genes: coq7 (RLDS_20880, T0IRC1)
  a 5-methoxy-2-methyl-3-(all-trans-polyprenyl)benzene-1,4-diol + AH2 + O2 = a 3-demethylubiquinol + A + H2O [RHEA:50908]
Other members. Genes: RLDS_27010 (T0IG14), RLDS_15610 (T0IVJ7)
